UDP-alpha-D-glucuronate biosynthesis in Sordaria macrospora k-hell

Class: Nucleotide-sugar biosynthesis. Proteins placed by automatic annotation (unreviewed entries).

Sub-pathway: UDP-alpha-D-glucuronate from UDP-alpha-D-glucose
Step 1 of 1: UDP-glucose 6-dehydrogenase (EC 1.1.1.22). Genes: SMAC_07995 (F7VY49), SMAC_05625 (F7W576)
  UDP-alpha-D-glucose + 2 NAD(+) + H2O = UDP-alpha-D-glucuronate + 2 NADH + 3 H(+) [RHEA:23596]
